Organism: Eubacterium ramulus. Proteins placed by automatic annotation (unreviewed entries).

Sub-pathway: ppGpp from GTP
Step 1 of 2: GTP diphosphokinase (EC 2.7.6.5). Genes: LG34_07935 (A0A2V1JPJ8)
  GTP + ATP = guanosine 3'-diphosphate 5'-triphosphate + AMP [RHEA:22088]

Not placed at a step:
Other members. Genes: LG34_09265 (A0A2V1JR46), LG34_03400 (A0A2V1JWF0)

Pathway: ppGpp biosynthesis (purine metabolism) in Eubacterium ramulus.
